Phytohormone action > signalling peptides > NCRP (non-cysteine-rich-peptide) category > phytosulfokine activity
Eragrostis curvula, MapMan bin assignment (PLAZA 5.0)

Identifier: 11.10.1.2
Parent bin: Phytohormone action > signalling peptides > NCRP (non-cysteine-rich-peptide) category
Child terms with annotated genes: Phytohormone action > signalling peptides > NCRP (non-cysteine-rich-peptide) category > phytosulfokine activity > pythosulfokine precursor polypeptide (PSK) (7); Phytohormone action > signalling peptides > NCRP (non-cysteine-rich-peptide) category > phytosulfokine activity > pythosulfokine peptide receptor (PSKR) (4)

Phytohormone action > signalling peptides > NCRP (non-cysteine-rich-peptide) category > phytosulfokine activity > pythosulfokine precursor polypeptide (PSK) (7):
EJB05_07460, EJB05_14398, EJB05_14328, EJB05_02281, EJB05_27301, EJB05_29517, EJB05_02248

Phytohormone action > signalling peptides > NCRP (non-cysteine-rich-peptide) category > phytosulfokine activity > pythosulfokine peptide receptor (PSKR) (4):
EJB05_57038, EJB05_40095, EJB05_25485, EJB05_40719
